Dectin-2 family

Organism: Xenopus tropicalis
Source: Reactome R-XTR-5621480

Inferred computationally, by protein orthology, from the curated human pathway; names of forms and residue numbers follow that pathway's proteins.

PMID: 19521399, 23606632, 19665392

Part of: C-type lectin receptors (CLRs)

Steps:

Step 1. SYK phosphorylates PLCG2 in p-6Y-SYK:p-Y65,Y76-FCER1G:PLCG2
pathogens:CLEC6A,CLEC4E:p-Y65,Y76-FCER1G dimer:p-6Y-SYK:PLCG2 [plasma membrane] + 2 ATP [cytosol] → 2 ADP [cytosol] + pathogens:CLEC6A,CLEC4E:p-Y65,Y76-FCER1G dimer:p-6Y-SYK:p-Y753,Y759-PLCG2 [plasma membrane]
Enzyme or catalyst: pathogens:CLEC6A,CLEC4E:p-Y65,Y76-FCER1G dimer:p-6Y-SYK:PLCG2 [plasma membrane], protein tyrosine kinase activity (active unit: p-6Y-SYK (syk)) (EC 2.7.10.2)
Where:
  pathogens:CLEC6A,CLEC4E:p-Y65,Y76-FCER1G dimer:p-6Y-SYK:PLCG2 = complex of pathogens:CLEC6A,CLEC4E:p-Y65,Y76-FCER1G dimer:p-6Y-SYK, PLCG2
  pathogens:CLEC6A,CLEC4E:p-Y65,Y76-FCER1G dimer:p-6Y-SYK = complex of p-6Y-SYK (syk), Ghost homologue of pathogens:CLEC6A,CLEC4E:p-Y65,Y76-FCER1G dimer
  p-6Y-SYK (syk): with O4'-phospho-L-tyrosine at 348, O4'-phospho-L-tyrosine at 352, O4'-phospho-L-tyrosine at 525, O4'-phospho-L-tyrosine at 526, O4'-phospho-L-tyrosine at 131, O4'-phospho-L-tyrosine at 323
  pathogens:CLEC6A,CLEC4E:p-Y65,Y76-FCER1G dimer:p-6Y-SYK:p-Y753,Y759-PLCG2 = complex of pathogens:CLEC6A,CLEC4E:p-Y65,Y76-FCER1G dimer:p-6Y-SYK, phospho-plcg2 {O4'-phospho-L-tyrosine at 753, O4'-phospho-L-tyrosine at 759}
PMID: 14656219, 22041900

Members (2): plcg2, syk